Archaella in Methanoculleus bourgensis

Genome GCF_900036045.1 (Euryarchaeota); 6 of 14 orthologous groups present.

- ArlA, Archaellin (archaeal flagellin) ArlA/FlaB (COG1681): MAB1_RS09665 (WP_062264767.1, 216 aa), MAB1_RS09670 (WP_062264769.1, 198 aa), MAB1_RS10315 (WP_014867911.1, 186 aa), MAB1_RS10320 (WP_014867912.1, 197 aa)
- ArlJ, Archaellum membrane component ArlJ/FlaJ (COG1955): MAB1_RS01340 (WP_014866163.1, 307 aa), MAB1_RS01345 (WP_062261362.1, 345 aa)
- ArlH, Archaellum ATP-binding component ArlH/FlaH (COG2874): MAB1_RS09640 (WP_062264753.1, 247 aa)
- ArlF, Archaellum component ArlF, ArlF/FlaF/FlaG flagellin family (COG3353): MAB1_RS09645 (WP_062264756.1, 158 aa)
- AbfR1, Transcriptional regulator of archaellar biosynthesis/biofilm formation AfbR (COG3355): MAB1_RS08275 (WP_062264199.1, 137 aa)
- CheF, Archaeal chemotaxis protein CheF (COG2469): MAB1_RS09620 (WP_062266593.1, 268 aa)
Not found in this genome: ArlD (COG3351), ArlC (COG3352), ArlG (COG3354), ArnR (COG4742), ArlK (COG6082), ArlX (COG6090), EarA (COG3373), TbsP (COG6084)
